Fatty acid degradation - Neisseria sicca
KEGG pathway nsc00071
Organism: Neisseria sicca (Prokaryotes > Bacteria > Betaproteobacteria > Neisseria)
Projected from a reference pathway through KEGG orthologs, so not all of it need apply to this organism.
Class: Metabolism > Lipid metabolism

Reactions
Hexadecanoic acid <=> Palmitoyl-CoA. ATP + Hexadecanoic acid + CoA <=> AMP + Palmitoyl-CoA + Diphosphate (R01280, EC 6.2.1.3). Catalysed by long-chain-fatty-acid---CoA ligase: J7445_05325, J7445_06625.
Primary alcohol <=> Aldehyde. Primary alcohol + NAD+ <=> Aldehyde + NADH + H+ (R00623, EC 1.1.1.1). Catalysed by S-(hydroxymethyl)glutathione dehydrogenase / alcohol dehydrogenase: J7445_05530; acetaldehyde dehydrogenase / alcohol dehydrogenase: adhE (J7445_11065); alcohol dehydrogenase, propanol-preferring: adhP (J7445_01105).
Aldehyde <=> Fatty acid. Aldehyde + NAD+ + H2O <=> Fatty acid + NADH + H+ (R00631, EC 1.2.1.3). Catalysed by aldehyde dehydrogenase (NAD+): J7445_01110.

Modules complete in this genome
beta-Oxidation, acyl-CoA synthesis (M00086)
